Pathway: Riboflavin metabolism - Cellulophaga algicola
KEGG pathway cao00740
Organism: Cellulophaga algicola (Prokaryotes > Bacteria > Bacteroidota > Cellulophaga)
Genes are placed on KEGG's reference pathway by orthology. The organism may not use every step.
Class: Metabolism > Metabolism of cofactors and vitamins

Riboflavin biosynthesis, plants and bacteria, GTP => riboflavin/FMN/FAD (module M00125, partly present):
Step 1: GTP => 2,5-Diamino-6-(5-phospho-D-ribosylamino)pyrimidin-4(3H)-one. GTP + 4 H2O <=> Formate + 2,5-Diamino-6-(5-phospho-D-ribosylamino)pyrimidin-4(3H)-one + 2 Orthophosphate (R00425, EC 3.5.4.25). Catalysed by 3,4-dihydroxy 2-butanone 4-phosphate synthase / GTP cyclohydrolase II: Celal_3620.
Step 2: 2,5-Diamino-6-(5-phospho-D-ribosylamino)pyrimidin-4(3H)-one => 5-Amino-6-(5'-phosphoribosylamino)uracil. 2,5-Diamino-6-(5-phospho-D-ribosylamino)pyrimidin-4(3H)-one + H2O <=> 5-Amino-6-(5'-phosphoribosylamino)uracil + Ammonia (R03459, EC 3.5.4.26). Catalysed by diaminohydroxyphosphoribosylaminopyrimidine deaminase / 5-amino-6-(5-phosphoribosylamino)uracil reductase: Celal_4281.
Step 3: 5-Amino-6-(5'-phosphoribosylamino)uracil => 5-Amino-6-(5'-phospho-D-ribitylamino)uracil. 5-Amino-6-(5'-phospho-D-ribitylamino)uracil + NADP+ <=> 5-Amino-6-(5'-phosphoribosylamino)uracil + NADPH + H+ (R03458, EC 1.1.1.193). Catalysed by diaminohydroxyphosphoribosylaminopyrimidine deaminase / 5-amino-6-(5-phosphoribosylamino)uracil reductase: Celal_4281.
Step 4: 5-Amino-6-(5'-phospho-D-ribitylamino)uracil => 5-Amino-6-(1-D-ribitylamino)uracil. Reaction R07280. No gene is listed for this step.
Step 5: New starting compound: D-Ribulose 5-phosphate => L-3,4-Dihydroxybutan-2-one 4-phosphate. D-Ribulose 5-phosphate <=> L-3,4-Dihydroxybutan-2-one 4-phosphate + Formate (R07281, EC 4.1.99.12). Catalysed by 3,4-dihydroxy 2-butanone 4-phosphate synthase: Celal_0158; 3,4-dihydroxy 2-butanone 4-phosphate synthase / GTP cyclohydrolase II: Celal_3620.
Step 6: 5-Amino-6-(1-D-ribitylamino)uracil + L-3,4-Dihydroxybutan-2-one 4-phosphate => 6,7-Dimethyl-8-(D-ribityl)lumazine. 5-Amino-6-(1-D-ribitylamino)uracil + L-3,4-Dihydroxybutan-2-one 4-phosphate <=> 6,7-Dimethyl-8-(D-ribityl)lumazine + 2 H2O + Orthophosphate (R04457, EC 2.5.1.78). Catalysed by 6,7-dimethyl-8-ribityllumazine synthase: Celal_2765.
Step 7: 6,7-Dimethyl-8-(D-ribityl)lumazine => Riboflavin. 2 6,7-Dimethyl-8-(D-ribityl)lumazine <=> Riboflavin + 5-Amino-6-(1-D-ribitylamino)uracil (R00066, EC 2.5.1.9). Catalysed by riboflavin synthase: Celal_1344.
Step 8: Riboflavin => FMN. ATP + Riboflavin <=> ADP + FMN (R00549, EC 2.7.1.26). Catalysed by riboflavin kinase / FMN adenylyltransferase: Celal_1899.
Step 9: FMN => FAD. ATP + FMN <=> Diphosphate + FAD (R00161, EC 2.7.7.2). Catalysed by riboflavin kinase / FMN adenylyltransferase: Celal_1899.
